EMBL GEMs Wenyingzhuangia fucanilytica CZ1127: Nitrogen metabolism
Organism: Wenyingzhuangia fucanilytica CZ1127
10 reactions and 7 genes.
The model file names no subsystems; reactions are grouped by the subsystem or pathway that their identifiers have in BiGG, VMH, KEGG or MetaCyc, so a group may be only a fragment of its pathway.

reaction | equation | compartment | EC | gene rule | PMID
AGMDA: Agmatine deaminase | Agmatine + H2O => H+ + Ammonium + N-Carbamoylputrescine | cytosol | 3.5.3.12 | WP_068826329.1 | -
CBPAH: N-carbamoylputrescine amidohydrolase | 2 H+ + 2 H2O + N-Carbamoylputrescine => Bicarbonate + Ammonium + Putrescine | cytosol | - | WP_068826332.1 | -
ALLTN: Allantoinase | Allantoin + H2O => Allantoate + H+ | cytosol | 3.5.2.5 | WP_068824436.1 | -
GLYCL_2: GLYCL 2 | CO2 + 5,10-Methylenetetrahydrofolate + NADH + Ammonium => Glycine + NAD+ + 5,6,7,8-Tetrahydrofolate | cytosol | 2.1.2.10 | WP_068824999.1 | -
H2CO3D: Carboxylic acid dissociation | CO2 + H2O <=> Carbonic acid | cytosol | - | WP_068823991.1 | -
NO3R2bpp: Nitrate reductase (Menaquinol-8) (periplasm) | Menaquinol 8 [cytosol] + Nitrate [periplasm] => Menaquinone 8 [cytosol] + H2O [periplasm] + Nitrite [periplasm] | several | 1.7.99.4 | - | -
NODOy: Nitric oxide dioxygenase | NADPH + 2 Nitric oxide + 2 O2 => H+ + NADP+ + 2 Nitrate | cytosol | 1.14.12.17 | - | -
NAR_syn: Ferredoxin-nitrate reductase | 2 H+ + Nitrate + 2 Reduced ferredoxin => H2O + Nitrite + 2 Oxidized ferredoxin | cytosol | 1.7.7.2 | WP_068824133.1 | -
NORZpp: Nitric Oxide reductase (cytochrome b) periplasmic | Menaquinol 8 [cytosol] + 2 Nitric oxide [periplasm] => Menaquinone 8 [cytosol] + H2O [periplasm] + Nitrous oxide [periplasm] | several | - | WP_068826588.1 | -
UGLYCH: Ureidoglycolate hydrolase | 2 H+ + H2O + (-)-Ureidoglycolate => CO2 + Glyoxylate + 2 Ammonium | cytosol | 3.5.3.19 | - | -

Genes: WP_068826329.1, WP_068824436.1, WP_068826332.1, WP_068824999.1, WP_068823991.1, WP_068824133.1, WP_068826588.1